Quorum sensing - Methanocaldococcus vulcanius
KEGG pathway mvu02024
Organism: Methanocaldococcus vulcanius (Prokaryotes > Archaea > Methanobacteriota > Methanocaldococcus)
The steps and any description are KEGG's general ones. This genome's genes are matched to them by orthology.
Class: Cellular Processes > Cellular community - prokaryotes

Genes
* Metvu_0971: conserved hypothetical protein [K03666]
* Metvu_1144: anthranilate synthase component I [K01657; EC 4.1.3.27]
* Metvu_1685: glutamine amidotransferase of anthranilate synthase [K01658; EC 4.1.3.27]
* Metvu_0682: Extracellular ligand-binding receptor [K01999]
* Metvu_0683: Extracellular ligand-binding receptor [K01999]
* Metvu_0679: inner-membrane translocator [K01997]
* Metvu_0681: ABC transporter releated protein [K01995]
* Metvu_0680: ABC transporter releated protein [K01996]
* Metvu_1080: beta-lactamase domain protein [K13075; EC 3.1.1.81]
* Metvu_0208: preprotein translocase, SecY subunit [K03076]
* Metvu_0657: signal recognition particle-docking protein FtsY [K03110]
* Metvu_0520: GTP-binding signal recognition particle SRP54 G-domain protein [K03106; EC 3.6.5.4]
